Complex: Predicted complex AHSG-APOA4-C3-C4A and others
Organism: Homo sapiens
Complex Portal accession: CPX-15219

Components:
1. SERPINA3 (Alpha-1-antichymotrypsin, UniProt P01011)
2. C3 (Complement C3, UniProt P01024)
3. FGA (Fibrinogen alpha chain, UniProt P02671)
4. FGG (Fibrinogen gamma chain, UniProt P02679)
5. ORM1 (Alpha-1-acid glycoprotein 1, UniProt P02763)
6. AHSG (Alpha-2-HS-glycoprotein, UniProt P02765)
7. TF (Serotransferrin, UniProt P02787)
8. APOA4 (Apolipoprotein A-IV, UniProt P06727)
9. C4A (Complement C4-A, UniProt P0C0L4)

hu.MAP: huMAP3_02242.1
Evidence: machine learning method evidence used in automatic assertion (ECO:0008004)